Protoporphyrin-IX biosynthesis in Kushneria avicenniae

Class: Porphyrin-containing compound metabolism. Proteins placed by automatic annotation (unreviewed entries).

Sub-pathway: 5-aminolevulinate from L-glutamyl-tRNA(Glu)
Step 1 of 2: glutamyl-tRNA reductase (EC 1.2.1.70). Genes: hemA (SAMN05421848_2877, A0A1I1M9E6)
  (S)-4-amino-5-oxopentanoate + tRNA(Glu) + NADP(+) = L-glutamyl-tRNA(Glu) + NADPH + H(+) [RHEA:12344]
Step 2 of 2: glutamate-1-semialdehyde 2,1-aminomutase (EC 5.4.3.8). Genes: hemL (SAMN05421848_1769, A0A1I1JU99)
  (S)-4-amino-5-oxopentanoate = 5-aminolevulinate [RHEA:14265]

Sub-pathway: coproporphyrinogen-III from 5-aminolevulinate
Step 1 of 4: porphobilinogen synthase (EC 4.2.1.24). Genes: SAMN05421848_0903 (A0A1I1HY36), SAMN05421848_0904 (A0A1I1HZ16), SAMN05421848_1315 (A0A1I1J830)
  2 5-aminolevulinate = porphobilinogen + 2 H2O + H(+) [RHEA:24064]
Step 2 of 4: hydroxymethylbilane synthase (EC 2.5.1.61). Genes: hemC (SAMN05421848_1376, A0A1I1JE23)
  4 porphobilinogen + H2O = hydroxymethylbilane + 4 NH4(+) [RHEA:13185]
Step 3 of 4: uroporphyrinogen-III synthase (EC 4.2.1.75). Genes: SAMN05421848_1375 (A0A1I1J6F9)
  hydroxymethylbilane = uroporphyrinogen III + H2O [RHEA:18965]
Step 4 of 4: uroporphyrinogen decarboxylase (EC 4.1.1.37). Genes: hemE (SAMN05421848_1450, A0A1I1JBN2)
  uroporphyrinogen III + 4 H(+) = coproporphyrinogen III + 4 CO2 [RHEA:19865]

Sub-pathway: protoporphyrinogen-IX from coproporphyrinogen-III (AdoMet route)
Step 1 of 1: coproporphyrinogen dehydrogenase (EC 1.3.98.3). Genes: SAMN05421848_1352 (A0A1I1J551)
  coproporphyrinogen III + 2 S-adenosyl-L-methionine = protoporphyrinogen IX + 2 5'-deoxyadenosine + 2 L-methionine + 2 CO2 [RHEA:15425]

Sub-pathway: protoporphyrinogen-IX from coproporphyrinogen-III (O2 route)
Step 1 of 1: coproporphyrinogen oxidase (EC 1.3.3.3). Genes: hemF (SAMN05421848_2328, A0A1I1LBX0)
  coproporphyrinogen III + O2 + 2 H(+) = protoporphyrinogen IX + 2 CO2 + 2 H2O [RHEA:18257]

Sub-pathway: protoporphyrin-IX from protoporphyrinogen-IX
Step 1 of 1. Genes: SAMN05421848_1766 (A0A1I1JTX1)
  protoporphyrinogen IX + 3 A = protoporphyrin IX + 3 AH2 [RHEA:62000]
